Clusters of the STRING functional association network
Organism: Chromohalobacter israelensis DSM 3043

Mostly uncharacterized, incl. ATP-binding cassette (ABC) transporter complex, substrate-binding subunit-containing, and Nucleotide-diphospho-sugar transferases: CSAL_RS02825, CSAL_RS02835, CSAL_RS03355, CSAL_RS03360, CSAL_RS03365, CSAL_RS03375, CSAL_RS06585, CSAL_RS07730, CSAL_RS07735, CSAL_RS09250, CSAL_RS09255, CSAL_RS09480, CSAL_RS12955, CSAL_RS13255, CSAL_RS13260, CSAL_RS13265, CSAL_RS13270, CSAL_RS17030, CSAL_RS16310, CSAL_RS16315, CSAL_RS16320, CSAL_RS16325, CSAL_RS16330, CSAL_RS16335, CSAL_RS16340, CSAL_RS16345, CSAL_RS16350
Mixed, incl. ATP-binding cassette (ABC) transporter complex, substrate-binding subunit-containing, and MacB, ATP-binding domain: CSAL_RS06585, CSAL_RS09480, CSAL_RS13255, CSAL_RS13260, CSAL_RS13265, CSAL_RS13270, CSAL_RS16310, CSAL_RS16315, CSAL_RS16320, CSAL_RS16325, CSAL_RS16330, CSAL_RS16335, CSAL_RS16340, CSAL_RS16345, CSAL_RS16350
Mixed, incl. ATP-binding cassette (ABC) transporter complex, substrate-binding subunit-containing, and Glutaredoxin active site: CSAL_RS06585, CSAL_RS16310, CSAL_RS16315, CSAL_RS16320, CSAL_RS16325, CSAL_RS16330, CSAL_RS16335, CSAL_RS16340, CSAL_RS16345, CSAL_RS16350
Mixed, incl. Glutaredoxin active site, and Glucose inhibited division protein A: CSAL_RS16310, CSAL_RS16315, CSAL_RS16320, CSAL_RS16325, CSAL_RS16330
Mixed, incl. MacB, ATP-binding domain, and Zinc ion transmembrane transport: CSAL_RS09480, CSAL_RS13255, CSAL_RS13260, CSAL_RS13265, CSAL_RS13270
Mostly uncharacterized, incl. Tail specific protease, and Iron-containing redox enzyme: CSAL_RS02825, CSAL_RS02835, CSAL_RS03355, CSAL_RS03360, CSAL_RS03365, CSAL_RS03375, CSAL_RS07730, CSAL_RS07735, CSAL_RS09250, CSAL_RS09255, CSAL_RS12955, CSAL_RS17030
Mixed, incl. Iron-containing redox enzyme, and Tetratricopeptide repeat: CSAL_RS03355, CSAL_RS03360, CSAL_RS03365, CSAL_RS03375, CSAL_RS12955
Mixed, incl. Tail specific protease, and Nucleoside monophosphate catabolic process: CSAL_RS07730, CSAL_RS07735, CSAL_RS09250, CSAL_RS09255, CSAL_RS17030
Mixed, incl. SOS response, and Peptidoglycan turnover: ampD, CSAL_RS04650, CSAL_RS17700, CSAL_RS17705, CSAL_RS07160, CSAL_RS07625, CSAL_RS07650, CSAL_RS07655, rlpA, CSAL_RS10510, nagZ, CSAL_RS10520, CSAL_RS10525, lexA, dinB, CSAL_RS10910, CSAL_RS10920, CSAL_RS14475, CSAL_RS14480, anmK, CSAL_RS16250, thpR, CSAL_RS16420
Mixed, incl. SOS response, and Peptidoglycan turnover: ampD, CSAL_RS17700, CSAL_RS17705, CSAL_RS07160, CSAL_RS10510, nagZ, CSAL_RS10520, CSAL_RS10525, lexA, dinB, CSAL_RS10910, CSAL_RS10920, anmK
Mixed, incl. DNA-binding HTH domain, TetR-type, conserved site, and UmuC domain: CSAL_RS10510, nagZ, CSAL_RS10520, CSAL_RS10525, lexA, dinB
Mixed, incl. PGBD superfamily, and Rare lipoprotein A: CSAL_RS04650, CSAL_RS07625, CSAL_RS07650, CSAL_RS07655, rlpA, CSAL_RS14475, CSAL_RS14480, CSAL_RS16250, thpR, CSAL_RS16420
Mixed, incl. rRNA catabolic process, and Regulation of signaling: CSAL_RS14475, CSAL_RS14480, CSAL_RS16250, thpR, CSAL_RS16420
Mixed, incl. tRNA threonylcarbamoyladenosine modification, and Band 7 domain: tilS, tsaB, tsaD, nnrD, tsaE, CSAL_RS06480, miaA, hfq, hflX, hflK, hflC, mfd, tsaC, ftsH
Mixed, incl. PGBD superfamily, and Rare lipoprotein A: CSAL_RS04650, CSAL_RS07625, CSAL_RS07650, CSAL_RS07655, rlpA
Mostly uncharacterized, incl. Programmed cell death, and Putative nucleotidyltransferase DUF294: CSAL_RS01870, CSAL_RS01875, CSAL_RS04440, CSAL_RS04445, CSAL_RS04450, CSAL_RS04455, CSAL_RS04460, CSAL_RS05015, CSAL_RS05020, CSAL_RS09090, CSAL_RS09095, CSAL_RS09735, CSAL_RS10895, CSAL_RS17285, CSAL_RS17290, CSAL_RS12160, CSAL_RS12165, CSAL_RS12170, CSAL_RS12525, CSAL_RS12530, CSAL_RS12535, CSAL_RS12540, lgt, CSAL_RS13045, CSAL_RS13370, CSAL_RS13375, CSAL_RS13380, CSAL_RS13475, CSAL_RS13480, lon-2, CSAL_RS13495, CSAL_RS13505, CSAL_RS13510, CSAL_RS13525, CSAL_RS13530, CSAL_RS13535, CSAL_RS17305, trmB, CSAL_RS14850, CSAL_RS14855, CSAL_RS14860, CSAL_RS14865, CSAL_RS15340, CSAL_RS15355, CSAL_RS15360, ybaK, CSAL_RS15380, CSAL_RS15385
Mostly uncharacterized, incl. Programmed cell death, and Putative nucleotidyltransferase DUF294: CSAL_RS01870, CSAL_RS01875, CSAL_RS04440, CSAL_RS04445, CSAL_RS04450, CSAL_RS04455, CSAL_RS04460, CSAL_RS05015, CSAL_RS05020, CSAL_RS09090, CSAL_RS09095, CSAL_RS09735, CSAL_RS10895, CSAL_RS17285, CSAL_RS17290, CSAL_RS12525, CSAL_RS12530, CSAL_RS12535, CSAL_RS12540, CSAL_RS17305, trmB, CSAL_RS14850, CSAL_RS14855, CSAL_RS14860, CSAL_RS14865, CSAL_RS15340, CSAL_RS15355, CSAL_RS15360, ybaK, CSAL_RS15380, CSAL_RS15385
Mostly uncharacterized, incl. Thioesterase domain, and LOG family: CSAL_RS09735, CSAL_RS10895, CSAL_RS12525, CSAL_RS12530, CSAL_RS12535, CSAL_RS12540, trmB, CSAL_RS14850, CSAL_RS14855, CSAL_RS14860, CSAL_RS14865, CSAL_RS15340, CSAL_RS15355, CSAL_RS15360, ybaK, CSAL_RS15380, CSAL_RS15385
Mostly uncharacterized, incl. Methyltransferase complex, and Cytosolic acyl coenzyme A thioester hydrolase: CSAL_RS09735, CSAL_RS10895, CSAL_RS12525, CSAL_RS12530, CSAL_RS12535, CSAL_RS12540, trmB, CSAL_RS14850, CSAL_RS14855, CSAL_RS14860, CSAL_RS14865, CSAL_RS15340
Mixed, incl. Methyltransferase complex, and Cytosolic acyl coenzyme A thioester hydrolase: trmB, CSAL_RS14850, CSAL_RS14855, CSAL_RS14860, CSAL_RS14865
Mixed, incl. AMIN domain, and EF-G domain III/V-like: nnrD, CSAL_RS06480, miaA, hfq, hflX
Mixed, incl. LOG family, and Aminoacyl-tRNA editing domain: CSAL_RS15355, CSAL_RS15360, ybaK, CSAL_RS15380, CSAL_RS15385
Mixed, incl. Programmed cell death, and Putative nucleotidyltransferase DUF294: CSAL_RS01870, CSAL_RS01875, CSAL_RS04440, CSAL_RS04445, CSAL_RS04450, CSAL_RS04455, CSAL_RS04460, CSAL_RS05015, CSAL_RS05020, CSAL_RS09090, CSAL_RS09095, CSAL_RS17285, CSAL_RS17290, CSAL_RS17305
Mixed, incl. Putative nucleotidyltransferase DUF294, and Exonuclease domain in DNA-polymerase alpha and epsilon chain, ribonuclease T and other exonucleases: CSAL_RS04440, CSAL_RS04445, CSAL_RS04450, CSAL_RS04455, CSAL_RS04460, CSAL_RS05015, CSAL_RS05020
Mixed, incl. NUDIX domain, and Membrane-bounded organelle: CSAL_RS12160, CSAL_RS12165, CSAL_RS12170, lgt, CSAL_RS13045, CSAL_RS13370, CSAL_RS13375, CSAL_RS13380, CSAL_RS13475, CSAL_RS13480, lon-2, CSAL_RS13495, CSAL_RS13505, CSAL_RS13510, CSAL_RS13525, CSAL_RS13530, CSAL_RS13535
Mostly uncharacterized, incl. Lon protease, and Gfo/Idh/MocA-like oxidoreductase, C-terminal: CSAL_RS12160, CSAL_RS12165, CSAL_RS12170, CSAL_RS13475, CSAL_RS13480, lon-2, CSAL_RS13495, CSAL_RS13505, CSAL_RS13510, CSAL_RS13525, CSAL_RS13530, CSAL_RS13535
Mixed, incl. Lon protease, and Pyruvate kinase-like, insert domain superfamily: lon-2, CSAL_RS13495, CSAL_RS13505, CSAL_RS13510, CSAL_RS13525, CSAL_RS13530, CSAL_RS13535
Mixed, incl. Gfo/Idh/MocA-like oxidoreductase, C-terminal, and MatE: CSAL_RS12160, CSAL_RS12165, CSAL_RS12170, CSAL_RS13475, CSAL_RS13480
Mixed, incl. Peptidyl-proline modification, and Lipoprotein metabolic process: lgt, CSAL_RS13045, CSAL_RS13370, CSAL_RS13375, CSAL_RS13380
Mixed, incl. Neutral amino acid transport, and Regulation of nitrogen utilization: CSAL_RS00150, CSAL_RS01280, CSAL_RS01285, glnD, CSAL_RS04050, CSAL_RS04055, putP, CSAL_RS07225, CSAL_RS07230, Csal_1813, CSAL_RS09190, CSAL_RS11690, CSAL_RS11695, CSAL_RS11700, CSAL_RS12075, sstT, CSAL_RS14785, CSAL_RS14790, glnE, CSAL_RS14800, CSAL_RS14805, CSAL_RS15955, CSAL_RS16015, CSAL_RS16020, CSAL_RS16025, glnK, CSAL_RS16265
Mixed, incl. Neutral amino acid transport, and Na+/H+ antiporter, NhaC-like, C-terminal: CSAL_RS00150, CSAL_RS01280, CSAL_RS01285, CSAL_RS04050, CSAL_RS04055, putP, CSAL_RS07225, CSAL_RS07230, Csal_1813, CSAL_RS09190, CSAL_RS11690, CSAL_RS11695, CSAL_RS11700, CSAL_RS12075, sstT, CSAL_RS15955, CSAL_RS16265
Mixed, incl. Sodium/solute symporter, and Na+/H+ antiporter, NhaC-like, C-terminal: CSAL_RS00150, CSAL_RS01280, CSAL_RS01285, CSAL_RS04050, CSAL_RS04055, CSAL_RS07225, CSAL_RS07230, CSAL_RS11690, CSAL_RS11695, CSAL_RS11700, CSAL_RS12075, CSAL_RS16265
Sodium/solute symporter, and C4-dicarboxylate anaerobic carrier: CSAL_RS00150, CSAL_RS01280, CSAL_RS01285, CSAL_RS12075, CSAL_RS16265
Alanine transport, and Amino-acid transport: putP, Csal_1813, CSAL_RS09190, sstT, CSAL_RS15955
Mixed, incl. Regulation of nitrogen utilization, and Oligopeptide transport: glnD, CSAL_RS14785, CSAL_RS14790, glnE, CSAL_RS14800, CSAL_RS14805, CSAL_RS16015, CSAL_RS16020, CSAL_RS16025, glnK
Regulation of nitrogen utilization, and GlnD PII-uridylyltransferase: glnD, glnE, CSAL_RS16020, CSAL_RS16025, glnK
tRNA threonylcarbamoyladenosine modification, and PP-loop family: tilS, tsaB, tsaD, tsaE, mfd, tsaC
Mixed, incl. Response to virus, and Histone-like DNA-binding protein: CSAL_RS01130, CSAL_RS01135, CSAL_RS01140, casA, casB, cas7e, cas5e, cas6e, cas1, cas2e, CSAL_RS17770, csrA, ihfA, CSAL_RS10365, hupB, CSAL_RS10955, CSAL_RS10960, ihfB
Response to virus: casA, casB, cas7e, cas5e, cas6e, cas1, cas2e
Translation regulation, and Succinate metabolic process: csrA, ihfA, CSAL_RS10955, CSAL_RS10960, ihfB
